# Pyruvate metabolism - Methylocapsa polymorpha
KEGG pathway mpol00620
Organism: Methylocapsa polymorpha (Prokaryotes > Bacteria > Alphaproteobacteria > Methylocapsa)
Projected from a reference pathway through KEGG orthologs, so not all of it need apply to this organism.
Class: Metabolism > Carbohydrate metabolism

Pyruvate oxidation, pyruvate => acetyl-CoA (module M00307, complete in this genome):
Step 1: Pyruvate + Thiamin diphosphate => 2-(alpha-Hydroxyethyl)thiamine diphosphate. Pyruvate + Thiamin diphosphate <=> 2-(alpha-Hydroxyethyl)thiamine diphosphate + CO2 (R00014, EC 1.2.4.1). Catalysed by pyruvate dehydrogenase E1 component subunit alpha: pdhA (RZS28_16790); pyruvate dehydrogenase E1 component subunit beta: RZS28_16785.
Step 2: 2-(alpha-Hydroxyethyl)thiamine diphosphate + Enzyme N6-(lipoyl)lysine <=> [Dihydrolipoyllysine-residue acetyltransferase] S-acetyldihydrolipoyllysine + Thiamin diphosphate (R03270, EC 1.2.4.1). Catalysed by pyruvate dehydrogenase E1 component subunit alpha: pdhA; pyruvate dehydrogenase E1 component subunit beta: RZS28_16785.
Step 3: [Dihydrolipoyllysine-residue acetyltransferase] S-acetyldihydrolipoyllysine <=> Acetyl-CoA + Enzyme N6-(dihydrolipoyl)lysine. Acetyl-CoA + Enzyme N6-(dihydrolipoyl)lysine <=> CoA + [Dihydrolipoyllysine-residue acetyltransferase] S-acetyldihydrolipoyllysine (R02569, EC 2.3.1.12). Catalysed by pyruvate dehydrogenase E2 component (dihydrolipoyllysine-residue acetyltransferase): RZS28_16775.
* Alternative to steps 1-3: Pyruvate => Acetyl-CoA. Pyruvate + CoA + NAD+ <=> Acetyl-CoA + CO2 + NADH + H+ (R00209, EC 1.2.1.104). Catalysed by pyruvate dehydrogenase E1 component subunit alpha: pdhA; pyruvate dehydrogenase E1 component subunit beta: RZS28_16785; dihydrolipoyl dehydrogenase: lpdA (RZS28_04595), lpdA (RZS28_16770); pyruvate dehydrogenase E2 component (dihydrolipoyllysine-residue acetyltransferase): RZS28_16775.
Step 4: Enzyme N6-(dihydrolipoyl)lysine <=> Enzyme N6-(lipoyl)lysine. Enzyme N6-(dihydrolipoyl)lysine + NAD+ <=> Enzyme N6-(lipoyl)lysine + NADH + H+ (R07618, EC 1.8.1.4). Catalysed by dihydrolipoyl dehydrogenase: lpdA.

Phosphate acetyltransferase-acetate kinase pathway, acetyl-CoA => acetate (module M00579, complete in this genome):
Step 1: Acetyl-CoA <=> Acetyl phosphate. Acetyl-CoA + Orthophosphate <=> CoA + Acetyl phosphate (R00230, EC 2.3.1.8). Catalysed by phosphate acetyltransferase: RZS28_04130.
Step 2: Acetyl phosphate <=> Acetate. ATP + Acetate <=> ADP + Acetyl phosphate (R00315, EC 2.7.2.1). Catalysed by acetate kinase: RZS28_11925.

CAM (Crassulacean acid metabolism), dark (module M00168, complete in this genome):
Step 1: Phosphoenolpyruvate + CO2 => Oxaloacetate. Orthophosphate + Oxaloacetate <=> H2O + Phosphoenolpyruvate + CO2 (R00345, EC 4.1.1.31). Catalysed by phosphoenolpyruvate carboxylase: ppc (RZS28_03785), RZS28_09795.
Step 2: Oxaloacetate <=> (S)-Malate. (S)-Malate + NAD+ <=> Oxaloacetate + NADH + H+ (R00342, EC 1.1.1.37). Catalysed by malate dehydrogenase: mdh (RZS28_04555).

CAM (Crassulacean acid metabolism), light (module M00169, complete in this genome):
Step 1: (S)-Malate <=> Pyruvate + CO2. (S)-Malate + NADP+ <=> Pyruvate + CO2 + NADPH + H+ (R00216, EC 1.1.1.40). Catalysed by malate dehydrogenase (oxaloacetate-decarboxylating)(NADP+): RZS28_12805.
Step 2: Pyruvate <=> Phosphoenolpyruvate. ATP + Pyruvate + Orthophosphate <=> AMP + Phosphoenolpyruvate + Diphosphate (R00206, EC 2.7.9.1). Catalysed by pyruvate, orthophosphate dikinase: RZS28_10625, ppdK (RZS28_18075).

Further reactions:
* Pyruvate <=> Phosphoenolpyruvate. ATP + Pyruvate + H2O <=> AMP + Phosphoenolpyruvate + Orthophosphate (R00199, EC 2.7.9.2). Catalysed by pyruvate, water dikinase: ppsA (RZS28_06245).
* Phosphoenolpyruvate => Pyruvate. ATP + Pyruvate <=> ADP + Phosphoenolpyruvate (R00200, EC 2.7.1.40). Catalysed by pyruvate kinase: pyk (RZS28_06480).
* Acetyl phosphate => Acetate. Acetyl phosphate + H2O <=> Acetate + Orthophosphate (R00317, EC 3.6.1.7). Catalysed by acylphosphatase: RZS28_12815.
* Acetate <=> Acetyl adenylate. ATP + Acetate <=> Diphosphate + Acetyl adenylate (R00316, EC 6.2.1.1). Catalysed by acetyl-CoA synthetase: acs (RZS28_10415).
* Acetyl adenylate <=> Acetyl-CoA. Acetyl adenylate + CoA <=> AMP + Acetyl-CoA (R00236, EC 6.2.1.1). Catalysed by acetyl-CoA synthetase: acs.
* Acetyl-CoA => Acetoacetyl-CoA. 2 Acetyl-CoA <=> CoA + Acetoacetyl-CoA (R00238, EC 2.3.1.9). Catalysed by acetyl-CoA C-acetyltransferase: RZS28_00465, RZS28_03005, RZS28_13465.
* Acetyl-CoA => (R)-2-Hydroxybutane-1,2,4-tricarboxylate. Acetyl-CoA + H2O + 2-Oxoglutarate <=> (R)-2-Hydroxybutane-1,2,4-tricarboxylate + CoA (R00271, EC 2.3.3.14). Catalysed by homocitrate synthase NifV: nifV (RZS28_09215).
* Acetyl-CoA => (S)-Malate. (S)-Malate + CoA <=> Acetyl-CoA + H2O + Glyoxylate (R00472, EC 2.3.3.9). Catalysed by malate synthase: RZS28_04150.
* Pyruvate => Oxaloacetate. ATP + Pyruvate + HCO3- <=> ADP + Orthophosphate + Oxaloacetate (R00344, EC 6.4.1.1). Catalysed by pyruvate carboxylase: pyc (RZS28_12335).
* Acetate <=> Acetyl-CoA. Succinyl-CoA + Acetate <=> Acetyl-CoA + Succinate (R10343, EC 2.8.3.18). Catalysed by succinyl-CoA:acetate CoA-transferase: RZS28_13245.
* Acetyl-CoA => Malonyl-CoA. ATP + Acetyl-CoA + HCO3- <=> ADP + Orthophosphate + Malonyl-CoA (R00742, EC 6.4.1.2). Catalysed by acetyl-CoA carboxylase, biotin carboxylase subunit: accC (RZS28_02285); acetyl-CoA carboxylase carboxyl transferase subunit alpha: RZS28_15620; acetyl-CoA carboxylase carboxyl transferase subunit beta: accD (RZS28_03315); acetyl-CoA carboxylase biotin carboxyl carrier protein: accB (RZS28_02280).
* Acetyl-CoA => alpha-Isopropylmalate. alpha-Isopropylmalate + CoA <=> Acetyl-CoA + 3-Methyl-2-oxobutanoic acid + H2O (R01213, EC 2.3.3.13). Catalysed by 2-isopropylmalate synthase: cimA (RZS28_15265), RZS28_17910.
* Oxaloacetate <=> Phosphoenolpyruvate. ATP + Oxaloacetate <=> ADP + Phosphoenolpyruvate + CO2 (R00341, EC 4.1.1.49). Catalysed by phosphoenolpyruvate carboxykinase (ATP): RZS28_12235.
* Phosphoenolpyruvate => Pyruvate. Nucleoside triphosphate + Pyruvate <=> NDP + Phosphoenolpyruvate (R02320, EC 2.7.1.40). Catalysed by pyruvate kinase: pyk.
* (S)-Malate <=> Fumarate. (S)-Malate <=> Fumarate + H2O (R01082, EC 4.2.1.2). Catalysed by fumarate hydratase, class I: RZS28_15615; fumarate hydratase, class II: fumC (RZS28_00375).
* Ethanol <=> Acetaldehyde. Ethanol + NADP+ <=> Acetaldehyde + NADPH + H+ (R00746, EC 1.1.1.2). Catalysed by alcohol dehydrogenase (NADP+): RZS28_05700.
* Acetaldehyde <=> Acetate. Acetaldehyde + NADP+ + H2O <=> Acetate + NADPH + H+ (R00711, EC 1.2.1.-). Catalysed by aldehyde dehydrogenase: adh (RZS28_04125).
* Ethanol <=> Acetaldehyde. Ethanol + NAD+ <=> Acetaldehyde + NADH + H+ (R00754, EC 1.1.1.1). Catalysed by S-(hydroxymethyl)glutathione dehydrogenase / alcohol dehydrogenase: RZS28_14720; alcohol dehydrogenase, propanol-preferring: RZS28_17050.
* (R)-S-Lactoylglutathione => (R)-Lactate. (R)-S-Lactoylglutathione + H2O <=> Glutathione + (R)-Lactate (R01736, EC 3.1.2.6). Catalysed by hydroxyacylglutathione hydrolase: gloB (RZS28_03020).
* (R)-S-Lactoylglutathione <=> Methylglyoxal. (R)-S-Lactoylglutathione <=> Glutathione + Methylglyoxal (R02530, EC 4.4.1.5). Catalysed by lactoylglutathione lyase: RZS28_15845.
* Ethanol <=> Acetaldehyde. Ethanol + 2 Ferricytochrome cL <=> Acetaldehyde + 2 Ferrocytochrome cL + 2 H+ (R09127, EC 1.1.2.7). Catalysed by methanol dehydrogenase (cytochrome c) subunit 1: RZS28_08900; methanol dehydrogenase (cytochrome c) subunit 2: RZS28_08885.

Modules complete in this genome:
* Phosphate acetyltransferase-acetate kinase pathway, acetyl-CoA => acetate (M00579)
* CAM (Crassulacean acid metabolism), dark (M00168)
* Pyruvate oxidation, pyruvate => acetyl-CoA (M00307)
* CAM (Crassulacean acid metabolism), light (M00169)
